A KEGG organism pathway
Organism: Sciurus carolinensis (gray squirrel) (Eukaryotes > Animals > Mammals > Rodents)
The steps and any description are KEGG's general ones. This genome's genes are matched to them by orthology.

[Interactions and regulation (reference wiring, genes placed by orthology)]
* Calcium cation activates Casr.
* Casr activates Gnai3/Gnai1/Gnai2 and Gnaq/Gna11.
* Gnai3/Gnai1/Gnai2 inhibits Adcy1 group (Adcy1, Adcy2, Adcy3, Adcy4, Adcy5, Adcy6, Adcy7, Adcy8, Adcy9).
* Adcy1 group activates 3',5'-Cyclic AMP.
* Gnaq/Gna11 activates Plcb3 group (Plcb3, Plcb4, Plcb1, Plcb2).
* Plcb3 group activates D-myo-Inositol 1,4,5-trisphosphate.
* D-myo-Inositol 1,4,5-trisphosphate activates Itpr1/Itpr2/Itpr3.
* Mafb induces expression of Pth.
* Gata3 induces expression of Pth.
* Sp1/124962851 [SP1] induces expression of Pth.
* Fgf23 activates Fgfr1.
* Fgfr1 binds Kl.
* Calcitriol activates Vdr.
* Vdr represses expression of Pth.
* Mapk3/Mapk1 activates Egr1.
* Egr1 represses expression of Pth.
* The complex of Fgfr1 + Kl indirectly activates Mapk3/Mapk1.
* Mapk3/Mapk1 activates 124988613 [SGK1] by phosphorylation.
* Mapk3/Mapk1 indirectly inhibits 124983979 [CYP27B1].
* Mapk3/Mapk1 indirectly activates 124978047 [CYP24A1].
* 124988613 [SGK1] activates Wnk2 group (Wnk2, Wnk3, Wnk4, Wnk1) and Nherf1 by phosphorylation.
* Wnk2 group activates Trpv5 and Oxsr1/Stk39 by phosphorylation.
* Oxsr1/Stk39 activates Slc12a3 by phosphorylation.
* Calcium cation activates Prkca/Prkcb/Prkcg.
* Prkca/Prkcb/Prkcg activates Trpv5 and Nherf1 by phosphorylation.
* Slc34a3/Slc34a1/Slc34a2 binds Nherf1.
* Pth activates Pth1r.
* Pth1r activates Arrb1/Arrb2, Gnaq/Gna11, Gnas/124978161 [GNAS], Gna13/124970276 [GNA12]/124973058 [GNA13] and Gnai3/Gnai1/Gnai2.
* Plcb3 group activates Diacylglycerol.
* Diacylglycerol activates Prkca/Prkcb/Prkcg.
* Gna13/124970276 [GNA12]/124973058 [GNA13] activates Arhgef1/Arhgef11/Akap13.
* Arhgef1/Arhgef11/Akap13 activates Rhoa/124976920 [RHOA]/124989136 [RHOA].
* Rhoa/124976920 [RHOA]/124989136 [RHOA] activates Pld2/Pld1.
* Gnas/124978161 [GNAS] activates Adcy1 group.
* 3',5'-Cyclic AMP activates Prkaca/Prkacb.
* Prkaca/Prkacb indirectly activates 124983979 [CYP27B1].
* Prkaca/Prkacb indirectly inhibits 124978047 [CYP24A1] and Mef2a/Mef2c/Mef2d.
* Prkaca/Prkacb activates Trpv5, Nherf1, Creb1 group (Creb1, Atf2, Creb3l1, Creb3, Creb3l3, Creb3l4, Creb3l2, Atf4, Creb5, Atf6b) and Runx2 by phosphorylation.
* Prkaca/Prkacb indirectly induces expression of Nr4a2.
* Nr4a2 induces expression of Fgf23.
* Mef2a/Mef2c/Mef2d induces expression of Sost.
* Runx2 induces expression of Mmp13.
* Creb1 group induces expression of Tnfsf11, Bcl2, Cdkn1a and Fos.
* Arrb1/Arrb2 activates Araf/Braf/Raf1.
* Araf/Braf/Raf1 activates Map2k1 by phosphorylation.
* Map2k1 activates Mapk3/Mapk1 by phosphorylation.
* Gnai3/Gnai1/Gnai2 activates Mmp14 group (Mmp14, Mmp15, Mmp16, Mmp17, Mmp24, Mmp25).
* Mmp14 group activates Hbegf.
* Hbegf activates Egfr.
* Egfr indirectly activates Mapk3/Mapk1.
* Pthlh activates Pth1r.
* Jund induces expression of Lrp5/Lrp6.
* Fos binds Runx2.

[Genes]
* Pld2 (124980798): phospholipase D2 isoform X1 [K01115; EC 3.1.4.4]
* Pld1 (124992927): phospholipase D1 isoform X1 [K01115; EC 3.1.4.4]
* Bcl2 (124965545): apoptosis regulator Bcl-2 [K02161]
* Prkca (124979014): protein kinase C alpha type isoform X1 [K02677; EC 2.7.11.13]
* Lrp5 (124958409): low-density lipoprotein receptor-related protein 5 [K03068]
* Lrp6 (124982584): LOW QUALITY PROTEIN: low-density lipoprotein receptor-related protein 6-like [K03068]
* Prkaca (124969119): cAMP-dependent protein kinase catalytic subunit alpha isoform X1 [K04345; EC 2.7.11.11]
* Prkacb (124985819): cAMP-dependent protein kinase catalytic subunit beta isoform X1 [K04345; EC 2.7.11.11]
* 124970276: guanine nucleotide-binding protein subunit alpha-12 [K04346]
* Egfr (124990601): epidermal growth factor receptor isoform X1 [K04361; EC 2.7.10.1]
* Fgfr1 (124983698): fibroblast growth factor receptor 1 isoform X1 [K04362; EC 2.7.10.1]
* Braf (124990234): LOW QUALITY PROTEIN: serine/threonine-protein kinase B-raf-like [K04365; EC 2.7.11.1]
* Raf1 (124971006): RAF proto-oncogene serine/threonine-protein kinase isoform X1 [K04366; EC 2.7.11.1]
* Map2k1 (124977990): dual specificity mitogen-activated protein kinase kinase 1 [K04368; EC 2.7.12.2]
* Mapk3 (124970294): mitogen-activated protein kinase 3 [K04371; EC 2.7.11.24]
* Mapk1 (124990635): LOW QUALITY PROTEIN: mitogen-activated protein kinase 1-like [K04371; EC 2.7.11.24]
* Atf4 (124984025): cyclic AMP-dependent transcription factor ATF-4 [K04374]
* Fos (124977967): protein c-Fos [K04379]
* Arrb1 (124958432): beta-arrestin-1 isoform X1 [K04439]
* Arrb2 (124979615): beta-arrestin-2 isoform X1 [K04439]
* Jund (124968509): transcription factor jun-D [K04449]
* Atf2 (124979831): cyclic AMP-dependent transcription factor ATF-2 [K04450]
* Mef2c (124986526): MADS-box transcription enhancer factor 2C [K04454]
* 124976920: transforming protein RhoA-like [K04513]
* 124989136: transforming protein RhoA-like isoform X1 [K04513]
* Rhoa (124993416): transforming protein RhoA [K04513]
* Pth1r (124969412): parathyroid hormone receptor 1 [K04585]
* Casr (124993205): calcium-sensing receptor [K04612]
* Gnai3 (124988012): guanine nucleotide-binding protein G(i) subunit alpha-3 [K04630]
* Gnai1 (124991078): guanine nucleotide-binding protein G(i) subunit alpha-1 [K04630]
* Gnai2 (124992673): guanine nucleotide-binding protein G(i) subunit alpha-2 [K04630]
* Gnas (124975134): guanine nucleotide-binding protein G(s) subunit alpha isoforms XLas isoform X1 [K04632]
* 124978161: neuroendocrine secretory protein 55 [K04632]
* Gnaq (124964255): guanine nucleotide-binding protein G(q) subunit alpha [K04634]
* Gna11 (124968563): guanine nucleotide-binding protein subunit alpha-11 [K04635]
* 124973058: LOW QUALITY PROTEIN: guanine nucleotide-binding protein subunit alpha-13-like [K04639]
* Gna13 (124979863): LOW QUALITY PROTEIN: guanine nucleotide-binding protein subunit alpha-13-like [K04639]
* 124962851: LOW QUALITY PROTEIN: transcription factor Sp1-like [K04684]
* Sp1 (124983225): transcription factor Sp1 isoform X1 [K04684]
* Itpr1 (124970932): inositol 1,4,5-trisphosphate receptor type 1 isoform X1 [K04958]
* Itpr2 (124983533): inositol 1,4,5-triphosphate receptor type 2 [K04959]
* Itpr3 (124988553): inositol 1,4,5-trisphosphate receptor type 3 [K04960]
* Trpv5 (124991157): transient receptor potential cation channel subfamily V member 5 [K04974]
* Pth (124958165): parathyroid hormone [K05261]
* Tnfsf11 (124985349): tumor necrosis factor ligand superfamily member 11 [K05473]
* Plcb3 (124959812): 1-phosphatidylinositol 4,5-bisphosphate phosphodiesterase beta-3 isoform X1 [K05858; EC 3.1.4.11]
* Plcb4 (124972679): 1-phosphatidylinositol 4,5-bisphosphate phosphodiesterase beta-4 isoform X1 [K05858; EC 3.1.4.11]
* Plcb1 (124976705): 1-phosphatidylinositol 4,5-bisphosphate phosphodiesterase beta-1 isoform X1 [K05858; EC 3.1.4.11]
* Plcb2 (124977474): 1-phosphatidylinositol 4,5-bisphosphate phosphodiesterase beta-2 isoform X1 [K05858; EC 3.1.4.11]
* Creb1 (124979032): cyclic AMP-responsive element-binding protein 1 [K05870]
* Cdkn1a (124989493): cyclin-dependent kinase inhibitor 1A [K06625]
* 124978047: 1,25-dihydroxyvitamin D(3) 24-hydroxylase, mitochondrial isoform X1 [K07436; EC 1.14.15.16]
* 124983979: 25-hydroxyvitamin D-1 alpha hydroxylase, mitochondrial [K07438; EC 1.14.15.18]
* Mmp14 (124974865): matrix metalloproteinase-14 [K07763; EC 3.4.24.80]
* Mmp13 (124960055): collagenase 3 [K07994; EC 3.4.24.-]
* Mmp15 (124966281): matrix metalloproteinase-15 [K07995; EC 3.4.24.-]
* Mmp16 (124961852): matrix metalloproteinase-16 [K07996; EC 3.4.24.-]
* Mmp17 (124990164): matrix metalloproteinase-17-like [K07997; EC 3.4.24.-]
* Mmp24 (124975481): matrix metalloproteinase-24 isoform X1 [K08002; EC 3.4.24.-]
* Mmp25 (124970374): matrix metalloproteinase-25-like isoform X1 [K08003; EC 3.4.24.-]
* Adcy1 (124990345): adenylate cyclase type 1 [K08041; EC 4.6.1.1]
* Adcy2 (124987010): adenylate cyclase type 2 [K08042; EC 4.6.1.1]
* Adcy3 (124962927): adenylate cyclase type 3 isoform X1 [K08043; EC 4.6.1.1]
* Adcy4 (124978229): LOW QUALITY PROTEIN: adenylate cyclase type 4-like [K08044; EC 4.6.1.1]
* Adcy5 (124992559): adenylate cyclase type 5 isoform X1 [K08045; EC 4.6.1.1]
* Adcy6 (124983776): adenylate cyclase type 6 [K08046; EC 4.6.1.1]
* Adcy7 (124966834): adenylate cyclase type 7 isoform X1 [K08047; EC 4.6.1.1]
* Adcy8 (124965096): adenylate cyclase type 8 isoform X1 [K08048; EC 4.6.1.1]
* Adcy9 (124970113): LOW QUALITY PROTEIN: adenylate cyclase type 9-like [K08049; EC 4.6.1.1]
* Hbegf (124987586): proheparin-binding EGF-like growth factor [K08523]
* Rxra (124964436): retinoid X receptor alpha [K08524]
* Rxrb (124988773): retinoid X receptor beta [K08525]
* Rxrg (124961684): retinoid X receptor gamma [K08526]
* Vdr (124983883): vitamin D3 receptor isoform X1 [K08539]
* Nr4a2 (124980303): LOW QUALITY PROTEIN: nuclear receptor subfamily 4 group A member 2-like [K08558]
* Oxsr1 (124968598): serine/threonine-protein kinase OSR1 isoform X1 [K08835; EC 2.7.11.1]
* Stk39 (124978877): STE20/SPS1-related proline-alanine-rich protein kinase isoform X1 [K08835; EC 2.7.11.1]
* Araf (124971762): serine/threonine-protein kinase A-Raf [K08845; EC 2.7.11.1]
* Wnk2 (124965216): serine/threonine-protein kinase WNK2-like isoform X1 [K08867; EC 2.7.11.1]
* Wnk3 (124972558): serine/threonine-protein kinase WNK3 [K08867; EC 2.7.11.1]
* Wnk4 (124979165): serine/threonine-protein kinase WNK4 isoform X1 [K08867; EC 2.7.11.1]
* Wnk1 (124983596): LOW QUALITY PROTEIN: serine/threonine-protein kinase WNK1-like [K08867; EC 2.7.11.1]
* Mafb (124977849): transcription factor MAFB [K09036]
* Creb5 (124991182): cyclic AMP-responsive element-binding protein 5 [K09047]
* Creb3l1 (124958938): cyclic AMP-responsive element-binding protein 3 [K09048]
* Creb3 (124964377): cyclic AMP-responsive element-binding protein 3 [K09048]
* Creb3l3 (124969564): cyclic AMP-responsive element-binding protein 3 [K09048]
* Creb3l4 (124984689): cyclic AMP-responsive element-binding protein 3 [K09048]
* Creb3l2 (124991113): cyclic AMP-responsive element-binding protein 3 [K09048]
* Atf6b (124988573): cyclic AMP-dependent transcription factor ATF-6 beta [K09049]
* Egr1 (124987498): early growth response protein 1 [K09203]
* Mef2a (124978142): MADS-box transcription enhancer factor 2A [K09260]
* Mef2d (124966541): myocyte-specific enhancer factor 2D isoform X1 [K09262]
* Runx2 (124989118): runt-related transcription factor 2 [K09278]
* Arhgef1 (124967283): rho guanine nucleotide exchange factor 1 isoform X1 [K12330]
* Arhgef11 (124983085): rho guanine nucleotide exchange factor 11 isoform X1 [K12331]
* Pde4a (124968763): LOW QUALITY PROTEIN: cAMP-specific 3',5'-cyclic phosphodiesterase 4A-like [K13293; EC 3.1.4.53]
* Pde4c (124968827): cAMP-specific 3',5'-cyclic phosphodiesterase 4C isoform X1 [K13293; EC 3.1.4.53]
* Pde4b (124979707): cAMP-specific 3',5'-cyclic phosphodiesterase 4B isoform X1 [K13293; EC 3.1.4.53]
* 124986645: LOW QUALITY PROTEIN: cAMP-specific 3',5'-cyclic phosphodiesterase 4D-like [K13293; EC 3.1.4.53]
* 124988613: serine/threonine-protein kinase Sgk1 isoform X1 [K13302; EC 2.7.11.1]
* Nherf1 (124980876): sodium/hydrogen exchange regulatory cofactor NHE-RF1 [K13365]
* Slc12a3 (124967321): solute carrier family 12 member 3 isoform X1 [K14426]
* Slc34a3 (124964568): sodium-dependent phosphate transport protein 2C-like isoform X1 [K14683]
* Slc34a1 (124987268): sodium-dependent phosphate transport protein 2A [K14683]
* Slc34a2 (124994979): sodium-dependent phosphate transport protein 2B-like [K14683]
* Kl (124984434): klotho [K14756; EC 3.2.1.31]
* Akap13 (124977136): A-kinase anchor protein 13-like isoform X1 [K16529]
* Sost (124978947): sclerostin [K16834]
* Gata3 (124961610): GATA-binding protein 3 [K17895]
* Prkcb (124970211): LOW QUALITY PROTEIN: protein kinase C beta type-like [K19662; EC 2.7.11.13]
* Prkcg (124967611): protein kinase C gamma type [K19663; EC 2.7.11.13]
* Fgf23 (124983480): fibroblast growth factor 23 [K22428]
* Pthlh (124983267): parathyroid hormone-related hormone [K22608]

This pathway is Parathyroid hormone synthesis, secretion and action - Sciurus carolinensis (gray squirrel).
KEGG pathway ncar04928
Class: Organismal Systems > Endocrine system

Parathyroid hormone (PTH) is a key regulator of calcium and phosphorus homeostasis. The principal regulators of PTH secretion are extracellular ionized calcium (Ca2+) and 1,25-dihydroxyvitamin D (1,25(OH)2D3). Under conditions of dietary Ca restriction, a decrement in serum Ca concentration induces release of PTH from the parathyroid gland. PTH acts on bone and kidney to stimulate bone turnover, increase the circulating levels of 1,25(OH)2D3 and calcium and inhibit the reabsorption of phosphate from the glomerular filtrate. This hormone exerts its actions via binding to the PTH/PTH-related peptide receptor (PTH1R). PTH1R primarily activates two sub-types of heterotrimeric Gproteins: Gs and Gq , which in turn regulate the activity of adenylyl cyclases and phospholipase C (PLC) that control the flow of cAMP/PKA and IP/PKC signaling cascades, respectively.
